L-lysine degradation via saccharopine pathway in Candidatus Rickettsiella viridis

Class: Amino-acid degradation. Proteins placed by automatic annotation (unreviewed entries).

Sub-pathway: glutaryl-CoA from L-lysine
Step 6 of 6: dihydrolipoyllysine-residue succinyltransferase (EC 2.3.1.61). Genes: sucB (RVIR1_06800, A0A2Z5V739)
  N(6)-[(R)-dihydrolipoyl]-L-lysyl-[protein] + succinyl-CoA = N(6)-[(R)-S(8)-succinyldihydrolipoyl]-L-lysyl-[protein] + CoA [RHEA:15213]
